EMBL GEMs Flavobacterium soli DSM 19725: Nucleotide Salvage Pathway
Organism: Flavobacterium soli DSM 19725
82 reactions and 36 genes.
The model file names no subsystems; reactions are grouped by the subsystem or pathway that their identifiers have in BiGG, VMH, KEGG or MetaCyc, so a group may be only a fragment of its pathway.

1. Adenylate kinase (ADK1), EC 2.7.4.3
   AMP + ATP ⇌ 2 ADP  (cytosol)
   Genes: WP_026706220.1

2. Adentylate kinase (GTP) (ADK3), EC 2.7.4.4
   AMP + GTP ⇌ ADP + GDP  (cytosol)
   Genes: WP_026703669.1 or WP_026706220.1

3. Ap4A synthetase (AP4AS), EC 2.7.7
   2 ATP + H+ → P1,P4-Bis(5'-adenosyl) tetraphosphate + Diphosphate  (cytosol)
   Genes: WP_026704144.1

4. Ap4A hydrolase (AP4AH), EC 3.6.1.41
   P1,P4-Bis(5'-adenosyl) tetraphosphate + H2O → 2 ADP + 2 H+  (cytosol)
   Genes: WP_026703564.1

5. ATP amine hydrolysis (spontaneous) (ATPHs), EC 3.5.4.18
   ATP + H+ + H2O → ITP + Ammonium  (cytosol)
   Genes: none (spontaneous)

6. Adentylate kinase (ITP) (ADK4)
   AMP + ITP ⇌ ADP + IDP  (cytosol)
   Genes: WP_026706220.1

7. Nucleoside-triphosphatase (ITP) (NTP10), EC 3.6.1.5
   H2O + ITP → H+ + IDP + Phosphate  (cytosol)
   Genes: WP_026704447.1

8. Nucleoside triphosphate pyrophosphorylase (itp) (NTPP9), EC 3.6.1.8
   H2O + ITP → H+ + IMP + Diphosphate  (cytosol)
   Genes: WP_026705257.1 or WP_026705608.1

9. 5'-nucleotidase (IMP) (NTD11), EC 3.1.3.5
   H2O + IMP → Inosine + Phosphate  (cytosol)
   Genes: WP_026704492.1 or WP_026706400.1

10. Purine-nucleoside phosphorylase (Inosine) (PUNP5), EC 2.4.2.15
   Inosine + Phosphate ⇌ Hypoxanthine + Alpha-D-Ribose 1-phosphate  (cytosol)
   Genes: WP_026704221.1

11. Hypoxanthine phosphoribosyltransferase (Hypoxanthine) (HXPRT), EC 2.4.2.8
   Hypoxanthine + 5-Phospho-alpha-D-ribose 1-diphosphate → IMP + Diphosphate  (cytosol)
   Genes: WP_035695021.1

12. Purine-nucleoside phosphorylase (Deoxyinosine) (PUNP6), EC 2.4.2.4
   Deoxyinosine + Phosphate ⇌ 2-Deoxy-D-ribose 1-phosphate + Hypoxanthine  (cytosol)
   Genes: WP_026704221.1

13. Deoxyuridine phosphorylase (DURIPP), EC 2.4.2.4
   Deoxyuridine + Phosphate ⇌ 2-Deoxy-D-ribose 1-phosphate + Uracil  (cytosol)
   Genes: WP_026704221.1 or WP_026705987.1

14. Purine-nucleoside phosphorylase (Deoxyadenosine) (PUNP2), EC 2.4.2.1
   Deoxyadenosine + Phosphate ⇌ 2-Deoxy-D-ribose 1-phosphate + Adenine  (cytosol)
   Genes: WP_026704221.1 or WP_026705987.1

15. Purine-nucleoside phosphorylase (Deoxyguanosine) (PUNP4), EC 2.4.2.4
   Deoxyguanosine + Phosphate ⇌ 2-Deoxy-D-ribose 1-phosphate + Guanine  (cytosol)
   Genes: WP_026704221.1

16. Guanine phosphoribosyltransferase (GUAPRT), EC 2.4.2.8
   Guanine + 5-Phospho-alpha-D-ribose 1-diphosphate → GMP + Diphosphate  (cytosol)
   Genes: WP_026705710.1 or WP_035695021.1

17. Guanylate kinase (GMP:ATP) (GK1), EC 2.7.4.8
   ATP + GMP ⇌ ADP + GDP  (cytosol)
   Genes: WP_026703669.1

18. 5'-nucleotidase (GMP) (NTD9), EC 3.1.3.5
   GMP + H2O → Guanosine + Phosphate  (cytosol)
   Genes: WP_026704492.1 or WP_026706399.1 or WP_026706400.1

19. Purine-nucleoside phosphorylase (Guanosine) (PUNP3), EC 2.4.2.15
   Guanosine + Phosphate ⇌ Guanine + Alpha-D-Ribose 1-phosphate  (cytosol)
   Genes: WP_026704221.1

20. Purine-nucleoside phosphorylase (Adenosine) (PUNP1), EC 2.4.2.1
   Adenosine + Phosphate ⇌ Adenine + Alpha-D-Ribose 1-phosphate  (cytosol)
   Genes: WP_026704221.1 or WP_026705987.1

21. Adenine phosphoribosyltransferase (ADPT), EC 2.4.2.8
   Adenine + 5-Phospho-alpha-D-ribose 1-diphosphate → AMP + Diphosphate  (cytosol)
   Genes: WP_026705710.1

22. Purine-nucleoside phosphorylase (Xanthosine) (PUNP7), EC 2.4.2.1
   Phosphate + Xanthosine ⇌ Alpha-D-Ribose 1-phosphate + Xanthine  (cytosol)
   Genes: WP_026704221.1

23. Uracil phosphoribosyltransferase (UPPRT), EC 2.4.2.9
   5-Phospho-alpha-D-ribose 1-diphosphate + Uracil → Diphosphate + UMP  (cytosol)
   Genes: WP_026703770.1 or WP_026704311.1 or WP_026705700.1

24. 5'-nucleotidase (UMP) (NTD2), EC 3.1.3.5
   H2O + UMP → Phosphate + Uridine  (cytosol)
   Genes: WP_026704492.1 or WP_026706232.1 or WP_026706399.1 or WP_026706400.1

25. Uridine kinase  ATPUridine (URIK1), EC 2.7.1.48
   ATP + Uridine → ADP + H+ + UMP  (cytosol)
   Genes: WP_026705172.1

26. UMP kinase (UMPK), EC 2.7.4.4
   ATP + UMP ⇌ ADP + UDP  (cytosol)
   Genes: WP_026703454.1 or WP_026704638.1 or WP_026704999.1

27. Uridine kinase (GTP:Uridine) (URIK2), EC 2.7.1.48
   GTP + Uridine → GDP + H+ + UMP  (cytosol)
   Genes: WP_026705172.1

28. Cytidylate kinase (CMP) (CYTK1), EC 2.7.4.25
   ATP + CMP ⇌ ADP + CDP  (cytosol)
   Genes: WP_026704638.1 or WP_026704999.1

29. Nucleoside-diphosphate kinase (ATP:CDP) (NDPK3), EC 2.7.4.6
   ATP + CDP ⇌ ADP + CTP  (cytosol)
   Genes: WP_026704340.1

30. Nucleoside-triphosphatase (CTP) (NTP5), EC 3.6.1.5
   CTP + H2O → CDP + H+ + Phosphate  (cytosol)
   Genes: WP_026704447.1

31. Pyruvate kinase(4) (PYK4), EC 2.7.1.40
   CDP + H+ + Phosphoenolpyruvate → CTP + Pyruvate  (cytosol)
   Genes: WP_026703606.1

32. Nucleoside triphosphate pyrophosphorylase (ctp) (NTPP4), EC 3.6.1.8
   CTP + H2O → CMP + H+ + Diphosphate  (cytosol)
   Genes: WP_026705257.1

33. Ribonucleoside-diphosphate reductase (CDP) (RNDR3), EC 1.17.4.1
   CDP + Reduced thioredoxin → DCDP + H2O + Oxidized thioredoxin  (cytosol)
   Genes: WP_026703432.1 or (WP_026703925.1 and WP_026703926.1)

34. Cytidylate kinase (dCMP) (CYTK2), EC 2.7.4.25
   ATP + DCMP ⇌ ADP + DCDP  (cytosol)
   Genes: WP_026704999.1

35. Nucleoside-diphosphate kinase (ATP:dCDP) (NDPK7), EC 2.7.4.6
   ATP + DCDP ⇌ ADP + DCTP  (cytosol)
   Genes: WP_026704340.1

36. Nucleoside triphosphate pyrophosphorylase (dctp) (NTPP3), EC 3.6.1.65
   DCTP + H2O → DCMP + H+ + Diphosphate  (cytosol)
   Genes: WP_026705257.1

37. 5'-nucleotidase (dCMP) (NTD3), EC 3.1.3.89
   DCMP + H2O → Deoxycytidine + Phosphate  (cytosol)
   Genes: WP_026704492.1 or WP_026706399.1

38. Deoxycytidine deaminase (DCYTD), EC 3.5.4.5
   Deoxycytidine + H+ + H2O → Deoxyuridine + Ammonium  (cytosol)
   Genes: WP_026704408.1

39. Deoxyuridine kinase (ATP:Deoxyuridine) (DURIK1), EC 2.7.1.21
   ATP + Deoxyuridine → ADP + DUMP + H+  (cytosol)
   Genes: WP_026706079.1

40. 5'-nucleotidase (dUMP) (NTD1), EC 3.1.3.89
   DUMP + H2O → Deoxyuridine + Phosphate  (cytosol)
   Genes: WP_026704492.1 or WP_026706232.1 or WP_026706399.1

41. Thymidylate synthase (TMDS), EC 2.1.1.45
   DUMP + 5,10-Methylenetetrahydrofolate → 7,8-Dihydrofolate + DTMP  (cytosol)
   Genes: WP_026704483.1

42. DTMP kinase (DTMPK), EC 2.7.4.9
   ATP + DTMP ⇌ ADP + DTDP  (cytosol)

43. Nucleoside-diphosphate kinase (ATP:dTDP) (NDPK4), EC 2.7.4.6
   ATP + DTDP ⇌ ADP + DTTP  (cytosol)
   Genes: WP_026704340.1

44. Nucleoside triphosphate pyrophosphorylase (dttp) (NTPP7), EC 3.6.1.19
   DTTP + H2O → DTMP + H+ + Diphosphate  (cytosol)
   Genes: WP_026705257.1

45. 5'-nucleotidase (dTMP) (NTD5), EC 3.1.3.89
   DTMP + H2O → Phosphate + Thymidine  (cytosol)
   Genes: WP_026704492.1 or WP_026706232.1 or WP_026706399.1

46. Thymidine kinase (ATP:thymidine) (TMDK1), EC 2.7.1.21
   ATP + Thymidine → ADP + DTMP + H+  (cytosol)
   Genes: WP_026706079.1

47. Uridylate kinase (dUMP) (URIDK2r), EC 2.7.4.9
   ATP + DUMP ⇌ ADP + DUDP  (cytosol)
   Genes: WP_026704999.1

48. Nucleoside-diphosphate kinase (ATP:dUDP) (NDPK6), EC 2.7.4.6
   ATP + DUDP ⇌ ADP + DUTP  (cytosol)
   Genes: WP_026704340.1

49. DUTP diphosphatase (DUTPDP), EC 3.6.1.23
   DUTP + H2O → DUMP + H+ + Diphosphate  (cytosol)
   Genes: WP_026703745.1

50. GTP amine hydrolysis (spontaneous) (GTPHs)
   GTP + H+ + H2O → Ammonium + XTP  (cytosol)
   Genes: none (spontaneous)

51. Nucleoside triphosphate pyrophosphorylase (xtp) (NTPP11), EC 3.6.1.66
   H2O + XTP → H+ + Diphosphate + Xanthosine 5'-phosphate  (cytosol)
   Genes: WP_026705608.1

52. 5'-nucleotidase (XMP) (NTD10), EC 3.1.3.5
   H2O + Xanthosine 5'-phosphate → Phosphate + Xanthosine  (cytosol)
   Genes: WP_026704492.1 or WP_026706399.1 or WP_026706400.1

53. Nucleoside-diphosphate kinase (ATP:GDP) (NDPK1), EC 2.7.4.6
   ATP + GDP ⇌ ADP + GTP  (cytosol)
   Genes: WP_026704340.1

54. Nucleoside-diphosphate kinase (ATP:UDP) (NDPK2), EC 2.7.4.6
   ATP + UDP ⇌ ADP + UTP  (cytosol)
   Genes: WP_026704340.1

55. Nucleoside triphosphate pyrophosphorylase (utp) (NTPP8), EC 3.6.1.8
   H2O + UTP → H+ + Diphosphate + UMP  (cytosol)
   Genes: WP_026705257.1

56. Nicotinate-nucleotide adenylyltransferase (NNATr), EC 2.7.7.18
   ATP + H+ + Nicotinate D-ribonucleotide ⇌ Deamino-NAD+ + Diphosphate  (cytosol)
   Genes: WP_026703670.1

57. 5'-nucleotidase (CMP) (NTD4), EC 3.1.3.91
   CMP + H2O → Cytidine + Phosphate  (cytosol)
   Genes: WP_026704492.1 or WP_026706399.1 or WP_026706400.1

58. Cytidine deaminase (CYTD), EC 3.5.4.5
   Cytidine + H+ + H2O → Ammonium + Uridine  (cytosol)
   Genes: WP_026704408.1

59. ATP:cytidine 5'-phosphotransferase (CYTDK1), EC 2.7.1.48
   ATP + Cytidine → ADP + CMP + H+  (cytosol)
   Genes: WP_026705172.1

60. Cytidine kinase (GTP) (CYTDK2), EC 2.7.1.48
   Cytidine + GTP → CMP + GDP + H+  (cytosol)
   Genes: WP_026705172.1

61. 5'-nucleotidase (AMP) (NTD7), EC 3.1.3.5
   AMP + H2O → Adenosine + Phosphate  (cytosol)
   Genes: WP_026704492.1 or WP_026706399.1 or WP_026706400.1

62. Adenosine kinase (ADNK1), EC 2.7.1.74
   Adenosine + ATP → ADP + AMP + H+  (cytosol)
   Genes: WP_026703613.1 or WP_026704466.1 or WP_026706220.1

63. Nucleoside-triphosphatase (GTP) (NTP3), EC 3.6.5.6
   GTP + H2O → GDP + H+ + Phosphate  (cytosol)
   Genes: WP_026704447.1

64. Nucleoside triphosphate pyrophosphorylase (gtp) (NTPP2), EC 3.6.1.8
   GTP + H2O → GMP + H+ + Diphosphate  (cytosol)
   Genes: WP_026705257.1

65. Nucleoside triphosphate pyrophosphorylase (atp) (NTPP6), EC 3.6.1.8
   ATP + H2O → AMP + H+ + Diphosphate  (cytosol)
   Genes: WP_026705257.1

66. Pyruvate kinase(2) (PYK2), EC 2.7.1.40
   H+ + Phosphoenolpyruvate + UDP → Pyruvate + UTP  (cytosol)
   Genes: WP_026703606.1

67. Pyruvate kinase(3) (PYK3), EC 2.7.1.40
   GDP + H+ + Phosphoenolpyruvate → GTP + Pyruvate  (cytosol)
   Genes: WP_026703606.1

68. Ribonucleoside-diphosphate reductase (ADP) (RNDR1), EC 1.17.4.1
   ADP + Reduced thioredoxin → DADP + H2O + Oxidized thioredoxin  (cytosol)
   Genes: WP_026703432.1 or (WP_026703925.1 and WP_026703926.1)

69. Deoxyadenylate kinase (DADK), EC 2.7.4.3
   ATP + DAMP ⇌ ADP + DADP  (cytosol)
   Genes: WP_026705297.1 or WP_026706220.1

70. Nucleoside-diphosphate kinase (ATP:dADP) (NDPK8), EC 2.7.4.6
   ATP + DADP ⇌ ADP + DATP  (cytosol)
   Genes: WP_026704340.1

71. DATP amine hydrolysis (spontaneous) (DATPHs)
   DATP + H+ + H2O → DITP + Ammonium  (cytosol)
   Genes: none (spontaneous)

72. Nucleoside triphosphate pyrophosphorylase (ditp) (NTPP10), EC 3.6.1.66
   DITP + H2O → DIMP + H+ + Diphosphate  (cytosol)
   Genes: WP_026705257.1 or WP_026705608.1

73. 5'-nucleotidase (dIMP) (NTD12)
   DIMP + H2O → Deoxyinosine + Phosphate  (cytosol)

74. Nucleoside triphosphate pyrophosphorylase (datp) (NTPP5), EC 3.6.1.19
   DATP + H2O → DAMP + H+ + Diphosphate  (cytosol)
   Genes: WP_026705257.1

75. 5'-nucleotidase (dAMP) (NTD6), EC 3.1.3.89
   DAMP + H2O → Deoxyadenosine + Phosphate  (cytosol)
   Genes: WP_026704492.1 or WP_026706399.1

76. Ribonucleoside-diphosphate reductase (GDP) (RNDR2), EC 1.17.4.1
   GDP + Reduced thioredoxin → DGDP + H2O + Oxidized thioredoxin  (cytosol)
   Genes: WP_026703432.1 or (WP_026703925.1 and WP_026703926.1)

77. Deoxyguanylate kinase (dGMP:ATP) (DGK1), EC 2.7.4.8
   ATP + DGMP ⇌ ADP + DGDP  (cytosol)
   Genes: WP_026703669.1

78. Nucleoside-diphosphate kinase (ATP:dGDP) (NDPK5), EC 2.7.4.6
   ATP + DGDP ⇌ ADP + DGTP  (cytosol)
   Genes: WP_026704340.1

79. Nucleoside triphosphate pyrophosphorylase (dgtp) (NTPP1), EC 3.6.1.19
   DGTP + H2O → DGMP + H+ + Diphosphate  (cytosol)
   Genes: WP_026705257.1

80. 5'-nucleotidase (dGMP) (NTD8), EC 3.1.3.89
   DGMP + H2O → Deoxyguanosine + Phosphate  (cytosol)
   Genes: WP_026704492.1 or WP_026706399.1

81. Nucleoside triphosphate tripolyhydrolase (NTPTP1), EC 3.1.5.1
   DGTP + H2O → Deoxyguanosine + Inorganic triphosphate  (cytosol)
   Genes: WP_026703929.1

82. Ribonucleoside-diphosphate reductase (UDP) (RNDR4), EC 1.17.4.1
   Reduced thioredoxin + UDP → DUDP + H2O + Oxidized thioredoxin  (cytosol)
   Genes: WP_026703432.1 or (WP_026703925.1 and WP_026703926.1)